A KEGG organism pathway
Organism: Pyrofollis japonicus (Prokaryotes > Archaea > Thermoproteota > Pyrofollis)
The steps and any description are KEGG's general ones. This genome's genes are matched to them by orthology.

## Reactions
L-Methionine => S-Adenosyl-L-methionine. Orthophosphate + Diphosphate + S-Adenosyl-L-methionine <=> ATP + L-Methionine + H2O (R00177, EC 2.5.1.6). Catalysed by S-adenosylmethionine synthetase: PYJP_16140.
3-Dehydroshikimate => 3,5-Dehydroshikimate. 3-Dehydroshikimate + NADP+ <=> 3,5-Dehydroshikimate + NADPH + H+ (R12885, EC 1.1.1.25). Catalysed by shikimate dehydrogenase: aroE (PYJP_11770).

The pathway described above: Biosynthesis of various plant secondary metabolites - Pyrofollis japonicus
KEGG pathway pare00999
Class: Metabolism > Biosynthesis of other secondary metabolites
